# Glycerophospholipid metabolism - Francisella salina
KEGG pathway frt00564
Organism: Francisella salina (Prokaryotes > Bacteria > other Gammaproteobacteria > Francisella)
The steps and any description are KEGG's general ones. This genome's genes are matched to them by orthology.
Class: Metabolism > Lipid metabolism

Phosphatidylethanolamine (PE) biosynthesis, PA => PS => PE (module M00093, complete in this genome)
1) Phosphatidate => CDP-diacylglycerol. CTP + Phosphatidate <=> Diphosphate + CDP-diacylglycerol (R01799, EC 2.7.7.41). Catalysed by phosphatidate cytidylyltransferase: F7308_0225.
2) CDP-diacylglycerol => Phosphatidylserine. CDP-diacylglycerol + L-Serine <=> CMP + Phosphatidylserine (R01800, EC 2.7.8.8). Catalysed by CDP-diacylglycerol---serine O-phosphatidyltransferase: F7308_0377.
3) Phosphatidylserine => Phosphatidylethanolamine. Phosphatidylserine <=> Phosphatidylethanolamine + CO2 (R02055, EC 4.1.1.65). Catalysed by phosphatidylserine decarboxylase: F7308_1865.

Further reactions
* 1,2-Diacyl-sn-glycerol => Phosphatidate. ATP + 1,2-Diacyl-sn-glycerol <=> ADP + Phosphatidate (R02240, EC 2.7.1.107). Catalysed by diacylglycerol kinase (ATP): F7308_0076.
* Phosphatidylcholine => Choline phosphate + 1,2-Diacyl-sn-glycerol. Phosphatidylcholine + H2O <=> 1,2-Diacyl-sn-glycerol + Choline phosphate (R01312, EC 3.1.4.3). Catalysed by phospholipase C: F7308_0079.
* sn-Glycero-3-phosphocholine => sn-Glycerol 3-phosphate + Choline. sn-Glycero-3-phosphocholine + H2O <=> Choline + sn-Glycerol 3-phosphate (R01030, EC 3.1.4.46). Catalysed by glycerophosphoryl diester phosphodiesterase: F7308_1616, F7308_1695.
* sn-Glycerol 3-phosphate <=> Glycerone phosphate. sn-Glycerol 3-phosphate + NAD+ <=> Glycerone phosphate + NADH + H+ (R00842, EC 1.1.1.94). Catalysed by glycerol-3-phosphate dehydrogenase (NAD(P)+): F7308_0411.
* 1-Acyl-sn-glycerol 3-phosphate => Phosphatidate. Phosphatidate + CoA <=> 1-Acyl-sn-glycerol 3-phosphate + Acyl-CoA (R02241, EC 2.3.1.51). Catalysed by 1-acyl-sn-glycerol-3-phosphate acyltransferase: F7308_1934, F7308_1935.
* sn-Glycerol 3-phosphate <=> Glycerone phosphate. sn-Glycerol 3-phosphate + NADP+ <=> Glycerone phosphate + NADPH + H+ (R00844, EC 1.1.1.94). Catalysed by glycerol-3-phosphate dehydrogenase (NAD(P)+): F7308_0411.
* sn-Glycerol 3-phosphate <=> Glycerone phosphate. sn-Glycerol 3-phosphate + FAD <=> Glycerone phosphate + FADH2 (R00848, EC 1.1.5.3). Catalysed by glycerol-3-phosphate dehydrogenase: F7308_0631.
* sn-Glycerol 3-phosphate => 1-Acyl-sn-glycerol 3-phosphate. Acyl phosphate + sn-Glycerol 3-phosphate <=> 1-Acyl-sn-glycerol 3-phosphate + Orthophosphate (R12241, EC 2.3.1.275). Catalysed by acyl phosphate:glycerol-3-phosphate acyltransferase: F7308_1607.
* Phosphatidylethanolamine => Ethanolamine phosphate + 1,2-Diacyl-sn-glycerol. Phosphatidylethanolamine + H2O <=> 1,2-Diacyl-sn-glycerol + Ethanolamine phosphate (R02052, EC 3.1.4.3). Catalysed by phospholipase C: F7308_0079.
* sn-Glycero-3-phosphoethanolamine => Ethanolamine + sn-Glycerol 3-phosphate. sn-Glycero-3-phosphoethanolamine + H2O <=> Ethanolamine + sn-Glycerol 3-phosphate (R01470, EC 3.1.4.46). Catalysed by glycerophosphoryl diester phosphodiesterase: F7308_1616, F7308_1695.
* CDP-diacylglycerol => Phosphatidylglycerophosphate. CDP-diacylglycerol + sn-Glycerol 3-phosphate <=> CMP + Phosphatidylglycerophosphate (R01801, EC 2.7.8.5). Catalysed by CDP-diacylglycerol---glycerol-3-phosphate 3-phosphatidyltransferase: F7308_0227.
* Phosphatidylglycerol => 1,2-Diacyl-sn-glycerol + 1,2-Diacyl-sn-glycerol. Phosphatidylglycerol + H2O <=> 1,2-Diacyl-sn-glycerol + sn-Glycerol 3-phosphate (R02027, EC 3.1.4.3). Catalysed by phospholipase C: F7308_0079.
* Phosphatidylglycerol => Cardiolipin. 2 Phosphatidylglycerol <=> Cardiolipin + Glycerol (R07390, EC 2.7.8.-). Catalysed by cardiolipin synthase A/B: F7308_1373, F7308_1374.
* CDP-diacylglycerol => Phosphatidylcholine. CDP-diacylglycerol + Choline <=> CMP + Phosphatidylcholine (R05794, EC 2.7.8.24). Catalysed by phosphatidylcholine synthase: F7308_0800.

Modules complete in this genome
* Phosphatidylethanolamine (PE) biosynthesis, PA => PS => PE (M00093)
